# Solute transport > carrier-mediated transport > nucleoside transporter (ENT)

Organism: Sequoiadendron giganteum
Source: MapMan bin assignment (PLAZA 5.0)

Genes assigned to this bin (2):
- SEGI_19141
- SEGI_30563

Identifier: 24.2.16
Parent bin: Solute transport > carrier-mediated transport
